Organism: Pyrus ussuriensis x Pyrus communis. Proteins placed by automatic annotation (unreviewed entries).

Sub-pathway: CO(2) and NH(3) from urea (urease route)
Step 1 of 1: urease (EC 3.5.1.5). Genes: D8674_042091 (A0A5N5H4X1)
  urea + 2 H2O + H(+) = hydrogencarbonate + 2 NH4(+) [RHEA:20557]

Not placed at a step:
Other members. Genes: D8674_016555 (A0A5N5HAJ7), D8674_016511 (A0A5N5HF83)

Pathway: urea degradation (nitrogen metabolism) in Pyrus ussuriensis x Pyrus communis.
